# Nucleotide metabolism > deoxynucleotides > salvage pathway

Organism: Solanum lycopersicum
Source: MapMan bin assignment (PLAZA 5.0)

Nucleotide metabolism > deoxynucleotides > salvage pathway > thymidine kinase (TK1) (2):
LOC101260595, LOC543715

Nucleotide metabolism > deoxynucleotides > salvage pathway > multisubstrate deoxyribonucleoside kinase (TK2) (1):
- LOC101253045 (dCK/dGK-like deoxyribonucleoside kinase)

Nucleotide metabolism > deoxynucleotides > salvage pathway > thymidylate kinase (1):
LOC101250906

Nucleotide metabolism > deoxynucleotides > salvage pathway > nucleoside diphosphate kinase (5):
- LOC104648939 (nucleoside diphosphate kinase 3)
- LOC101244761 (nucleoside diphosphate kinase 2, chloroplastic)
- LOC101260252 (nucleoside diphosphate kinase 3)
- LOC101262221 (nucleoside diphosphate kinase 2, chloroplastic)
- NDK (nucleoside diphosphate kinase)

Identifier: 6.3.2
Parent bin: Nucleotide metabolism > deoxynucleotides
Child terms with annotated genes: Nucleotide metabolism > deoxynucleotides > salvage pathway > thymidine kinase (TK1) (2); Nucleotide metabolism > deoxynucleotides > salvage pathway > multisubstrate deoxyribonucleoside kinase (TK2) (1); Nucleotide metabolism > deoxynucleotides > salvage pathway > thymidylate kinase (1); Nucleotide metabolism > deoxynucleotides > salvage pathway > nucleoside diphosphate kinase (5)
